S-adenosylmethioninamine biosynthesis in Marinobacter vulgaris

Class: Amine and polyamine biosynthesis. Proteins placed by automatic annotation (unreviewed entries).

Sub-pathway: S-adenosylmethioninamine from S-adenosyl-L-methionine
Step 1 of 1: adenosylmethionine decarboxylase (EC 4.1.1.50). Genes: speD (DIT71_00975, A0A2V3ZQ04)
  S-adenosyl-L-methionine + H(+) = S-adenosyl 3-(methylsulfanyl)propylamine + CO2 [RHEA:15981]
